Organism: Callithrix jacchus

Receptors in cell-cell communication lists:
RTN4R: listed by ConnectomeDB2025; inferred from the human pair; PMID 30477585
RTN4RL1: listed by ConnectomeDB2025; inferred from the human pair; PMID 30477585
RTN4RL2: listed by ConnectomeDB2025; inferred from the human pair; PMID 30477585

Ligand: ADGRB1